HDR through Homologous Recombination (HRR)

Organism: Plasmodium falciparum
Source: Reactome R-PFA-5685942

Inferred computationally, by protein orthology, from the curated human pathway; names of forms and residue numbers follow that pathway's proteins.

PMID: 20965415

Parent pathway: HDR through Homologous Recombination (HRR) or Single Strand Annealing (SSA)
Contains the pathways:
- Homologous DNA Pairing and Strand Exchange

Genes (sub-pathways included) (4): PF3D7_0419300, PF3D7_1107400, PF3D7_1204200, PF3D7_1315100